A KEGG organism pathway
Organism: Calonectris borealis (Cory's shearwater) (Eukaryotes > Animals > Birds > other Neoaves)
The steps and any description are KEGG's general ones. This genome's genes are matched to them by orthology.
Only part of this genome's gene assignments is listed here.

Interactions and regulation (reference wiring, genes placed by orthology):
* Key: -> activation, -| inhibition, => induced expression, =| repressed expression, --- binding, -+- dissociation, ..> indirect effect, -/- lost interaction, ... state change.
* LPAR1/142090468 [LPAR1] is linked to 1-Acyl-sn-glycerol 3-phosphate (relation type not given)
* LPAR1/142090468 [LPAR1] -> GNAI1/GNAI2/GNAI3
* GNAI1/GNAI2/GNAI3 -> HRAS/KRAS/NRAS
* HRAS/KRAS/NRAS -> RAF1
* RAF1 -> MAP2K1/MAP2K2
* MAP2K1/MAP2K2 -> MAPK1
* MAPK1 -| GJA1/GJD2/142074082 [GJD2] (phosphorylation)
* GJA1/GJD2/142074082 [GJD2] --- GJA1/GJD2/142074082 [GJD2]; TJP1
* GJA1 --- GJA1
* EGF group (EGF, PDGFA, PDGFB, PDGFD, PDGFC) -> EGFR/PDGFRA/PDGFRB
* EGFR/PDGFRA/PDGFRB -> GRB2; SRC
* GRB2 -> SOS1/SOS2
* SOS1/SOS2 -> HRAS/KRAS/NRAS
* SRC -> MAP3K2
* SRC ..> GJA1/GJD2/142074082 [GJD2]
* MAP3K2 -> MAP2K5
* MAP2K5 -> MAPK7
* MAPK7 -| GJA1/GJD2/142074082 [GJD2] (phosphorylation)
* CSNK1D -> GJA1 (phosphorylation)
* GJA1 --- 142083523 [TUBA]; TUBB group (TUBB, TUBB6, TUBB3, TUBB1, TUBB4B, 142079068 [TUBB], 142079069 [TUBB])
* ADRB1 is linked to L-Noradrenaline (relation type not given)
* ADRB1 -> GNAS
* GNAS -> ADCY1 group (ADCY1, ADCY2, ADCY3, ADCY5, ADCY6, ADCY7, ADCY8, ADCY9)
* ADCY1 group is linked to PRKACB/142073842 [PKA] via 3',5'-Cyclic AMP
* PRKACB/142073842 [PKA] ..> GJA1/GJD2/142074082 [GJD2]
* CDK1 -| GJA1/GJD2/142074082 [GJD2] (phosphorylation)
* DRD1 is linked to Dopamine (relation type not given)
* DRD1 -> GNAS
* DRD2 is linked to Dopamine (relation type not given)
* DRD2 -> GNAI1/GNAI2/GNAI3
* GNAI1/GNAI2/GNAI3 -| ADCY1 group
* HTR2A/HTR2B/142087659 [HTR2] is linked to Serotonin (relation type not given)
* HTR2A/HTR2B/142087659 [HTR2] -> GNA11/142075712 [GNAQ]
* GNA11/142075712 [GNAQ] -> PLCB4/PLCB1/PLCB2
* PLCB4/PLCB1/PLCB2 is linked to PRKCA/PRKCB/142077408 [PRKCG] via Diacylglycerol
* PLCB4/PLCB1/PLCB2 is linked to ITPR1/ITPR2 via D-myo-Inositol 1,4,5-trisphosphate
* PRKCA/PRKCB/142077408 [PRKCG] ..> GJA1/GJD2/142074082 [GJD2]
* ITPR1/ITPR2 is linked to PRKCA/PRKCB/142077408 [PRKCG] via Calcium cation
* GRM1/GRM5 is linked to L-Glutamate (relation type not given)
* GRM1/GRM5 -> GNA11/142075712 [GNAQ]
* GUCY1A2 group (GUCY1A2, GUCY1A1, GUCY1B1, 142085629 [GUCY1B]) is linked to PRKG1/PRKG2/142079990 [PRKG2] via 3',5'-Cyclic GMP
* GUCY1A2 group is linked to Nitric oxide (relation type not given)
* PRKG1/PRKG2/142079990 [PRKG2] ..> GJA1/GJD2/142074082 [GJD2]

Genes:
* CDK1 (142084574): (RefSeq) cyclin-dependent kinase 1 [K02087; EC 2.7.11.22, 2.7.11.23]
* PRKCA (142090923): (RefSeq) protein kinase C alpha type [K02677; EC 2.7.11.13]
* HRAS (142088040): GTPase HRas [K02833]
* SOS1 (142081035): son of sevenless [K03099]
* SOS2 (142082573): son of sevenless [K03099]
* ADRB1 (142084414): (RefSeq) beta-1 adrenergic receptor isoform X1 [K04141]
* DRD1 (142088519): (RefSeq) D(1A) dopamine receptor [K04144]
* DRD2 (142092548): (RefSeq) D(2) dopamine receptor isoform X1 [K04145]
* HTR2A (142077546): (RefSeq) 5-hydroxytryptamine receptor 2A [K04157]
* HTR2B (142085360): (RefSeq) 5-hydroxytryptamine receptor 2B [K04157]
* 142087659: 5-hydroxytryptamine receptor 2C-like [K04157]
* LPAR1 (142075228): (RefSeq) lysophosphatidic acid receptor 1 [K04289]
* 142090468: lysophosphatidic acid receptor 1-B-like [K04289]
* 142073842: cAMP-dependent protein kinase catalytic subunit alpha-like isoform X1 [K04345; EC 2.7.11.11]
* PRKACB (142084904): (RefSeq) cAMP-dependent protein kinase catalytic subunit beta isoform X1 [K04345; EC 2.7.11.11]
* EGF (142082485): epidermal growth factor [K04357]
* PDGFA (142089146): platelet-derived growth factor subunit A [K04359]
* EGFR (142079187): epidermal growth factor receptor isoform X1 [K04361; EC 2.7.10.1]
* PDGFRA (142081849): (RefSeq) platelet-derived growth factor receptor alpha [K04363; EC 2.7.10.1]
* GRB2 (142091131): growth factor receptor-bound protein 2 [K04364]
* RAF1 (142086373): (RefSeq) RAF proto-oncogene serine/threonine-protein kinase isoform X1 [K04366; EC 2.7.11.1]
* MAP2K1 (142086579): (RefSeq) dual specificity mitogen-activated protein kinase kinase 1 isoform X1 [K04368; EC 2.7.12.2]
* MAP2K2 (142093834): (RefSeq) dual specificity mitogen-activated protein kinase kinase 2 isoform X1 [K04369; EC 2.7.12.2]
* MAPK1 (142090310): mitogen-activated protein kinase 1 [K04371; EC 2.7.11.24]
* MAP3K2 (142083479): (RefSeq) mitogen-activated protein kinase kinase kinase 2 isoform X1 [K04420; EC 2.7.11.25]
* MAP2K5 (142086570): (RefSeq) dual specificity mitogen-activated protein kinase kinase 5 isoform X1 [K04463; EC 2.7.12.2]
* MAPK7 (142074620): (RefSeq) mitogen-activated protein kinase 7 isoform X1 [K04464; EC 2.7.11.24]
* GRM1 (142080567): (RefSeq) metabotropic glutamate receptor 1 isoform X1 [K04603]
* GRM5 (142077887): (RefSeq) metabotropic glutamate receptor 5 [K04604]
* GNAI1 (142079760): guanine nucleotide-binding protein G(i) subunit alpha [K04630]
* GNAI2 (142086257): guanine nucleotide-binding protein G(i) subunit alpha [K04630]
* GNAI3 (142093140): guanine nucleotide-binding protein G(i) subunit alpha [K04630]
* GNAS (142089757): guanine nucleotide-binding protein G(s) subunit alpha [K04632]
* 142075712: guanine nucleotide-binding protein G(q) subunit alpha isoform X1 [K04634]
* GNA11 (142093889): guanine nucleotide-binding protein subunit alpha-11 [K04635]
* ITPR1 (142086076): inositol 1,4,5-triphosphate receptor type 1 [K04958]
* ITPR2 (142087191): inositol 1,4,5-triphosphate receptor type 2 [K04959]
* PDGFRB (142088896): (RefSeq) LOW QUALITY PROTEIN: platelet-derived growth factor receptor beta [K05089; EC 2.7.10.1]
* PDGFD (142077842): platelet derived growth factor C/D [K05450]
* PDGFC (142081978): platelet derived growth factor C/D [K05450]
* TJP1 (142086781): tight junction protein 1 [K05701]
* SRC (142089648): proto-oncogene tyrosine-protein kinase Src isoform X1 [K05704; EC 2.7.10.2]
* PLCB4 (142081133): (RefSeq) 1-phosphatidylinositol 4,5-bisphosphate phosphodiesterase beta-4 [K05858; EC 3.1.4.11]
* PLCB1 (142081134): (RefSeq) 1-phosphatidylinositol 4,5-bisphosphate phosphodiesterase beta-1 [K05858; EC 3.1.4.11]
* PLCB2 (142088352): (RefSeq) 1-phosphatidylinositol 4,5-bisphosphate phosphodiesterase beta-2 isoform X1 [K05858; EC 3.1.4.11]
* GJA1 (142080419): gap junction alpha-1 protein [K07372]
* 142074082: gap junction delta-2 protein [K07373]
* GJD2 (142083279): gap junction delta-2 protein [K07373]
* 142083523: tubulin alpha-5 chain [K07374]
* TUBB (142074172): tubulin beta [K07375]
* TUBB6 (142078880): tubulin beta [K07375]
* 142079068: tubulin beta [K07375]
* 142079069: tubulin beta [K07375]
* TUBB3 (142087296): tubulin beta [K07375]
* TUBB1 (142089756): tubulin beta [K07375]
* TUBB4B (142091357): tubulin beta [K07375]
* PRKG1 (142084034): (RefSeq) cGMP-dependent protein kinase 1 isoform X1 [K07376; EC 2.7.11.12]
* KRAS (142087162): GTPase KRas [K07827]
* NRAS (142093295): GTPase NRas [K07828]
* ADCY1 (142079176): (RefSeq) adenylate cyclase type 1 [K08041; EC 4.6.1.1]
* ADCY2 (142078999): (RefSeq) adenylate cyclase type 2 [K08042; EC 4.6.1.1]
* ADCY3 (142080023): (RefSeq) adenylate cyclase type 3 [K08043; EC 4.6.1.1]
* ADCY5 (142083843): (RefSeq) adenylate cyclase type 5 [K08045; EC 4.6.1.1]
* ADCY6 (142073831): (RefSeq) adenylate cyclase type 6 isoform X1 [K08046; EC 4.6.1.1]
* ADCY7 (142087209): (RefSeq) adenylate cyclase type 7 [K08047; EC 4.6.1.1]
* ADCY8 (142078519): (RefSeq) LOW QUALITY PROTEIN: adenylate cyclase type 8 [K08048; EC 4.6.1.1]
* ADCY9 (142089411): (RefSeq) adenylate cyclase type 9 isoform X1 [K08049; EC 4.6.1.1]
* CSNK1D (142090820): (RefSeq) casein kinase I isoform X1 [K08959; EC 2.7.11.1]
* GUCY1A2 (142077833): (RefSeq) guanylate cyclase soluble subunit alpha-2 [K12318; EC 4.6.1.2]
* GUCY1A1 (142081985): (RefSeq) guanylate cyclase soluble subunit alpha-1 [K12318; EC 4.6.1.2]
* GUCY1B1 (142081984): (RefSeq) guanylate cyclase soluble subunit beta-1 isoform X1 [K12319; EC 4.6.1.2]
* 142085629: guanylate cyclase soluble subunit beta-2-like [K12319; EC 4.6.1.2]
* PDGFB (142084404): platelet-derived growth factor subunit B [K17386]
* 142079990: cGMP-dependent protein kinase 1-like [K19477; EC 2.7.11.12]
* PRKG2 (142082114): (RefSeq) cGMP-dependent protein kinase 2 isoform X1 [K19477; EC 2.7.11.12]
* PRKCB (142089296): (RefSeq) protein kinase C beta type isoform X1 [K19662; EC 2.7.11.13]
* 142077408: LOW QUALITY PROTEIN: protein kinase C gamma type-like [K19663; EC 2.7.11.13]

This pathway is Gap junction - Calonectris borealis (Cory's shearwater).
KEGG pathway cbor04540
Class: Cellular Processes > Cellular community - eukaryotes
